Organism: Cucumis sativus
Source: MapMan bin assignment (MapMan store resource 536)

Regulatory protein (MS5/TDM1) (3):
csav3_1g037190, csav3_1g037210, csav3_6g047310

MapMan bin: Cell division > meiotic recombination > meiotic exit
Identifier: 13.3.6
Parent bin: Cell division > meiotic recombination
Child terms with annotated genes: Cell division > meiotic recombination > meiotic exit > regulatory protein (MS5/TDM1) of meiotic exit (3)
